Organism: Trinickia violacea. Proteins placed by automatic annotation (unreviewed entries).

Sub-pathway: protein N(6)-(lipoyl)lysine from octanoyl-[acyl-carrier-protein]
Step 1 of 2: lipoyl(octanoyl) transferase (EC 2.3.1.181). Genes: lipB (FAZ95_02035, A0A4P8IHA5)
  octanoyl-[ACP] + L-lysyl-[protein] = N(6)-octanoyl-L-lysyl-[protein] + holo-[ACP] + H(+) [RHEA:17665]
Step 2 of 2: lipoyl synthase (EC 2.8.1.8). Genes: lipA (FAZ95_02040, A0A4P8IMJ9)
  [[Fe-S] cluster scaffold protein carrying a second [4Fe-4S](2+) cluster] + N(6)-octanoyl-L-lysyl-[protein] + 2 oxidized [2Fe-2S]-[ferredoxin] + 2 S-adenosyl-L-methionine + 4 H(+) = [[Fe-S] cluster scaffold protein] + N(6)-[(R)-dihydrolipoyl]-L-lysyl-[protein] + 4 Fe(3+) + 2 hydrogen sulfide + 2 5'-deoxyadenosine + 2 L-methionine + 2 reduced [2Fe-2S]-[ferredoxin] [RHEA:16585]

Pathway: protein lipoylation via endogenous pathway (protein modification) in Trinickia violacea.
